# Steroid degradation - Pseudomonas hamedanensis
KEGG pathway phv00984
Organism: Pseudomonas hamedanensis (Prokaryotes > Bacteria > other Gammaproteobacteria > Pseudomonas)
Derived from the reference map by orthology, which does not show that the pathway is active here.
Only part of this genome's gene assignments is listed here.
Class: Metabolism > Xenobiotics biodegradation and metabolism

## Reactions
* 3-[(3aS,4S,5R,7aS)-5-Hydroxy-7a-methyl-1-oxooctahydro-1H-inden-4-yl]-3-oxopropanoyl-CoA => Acetyl-CoA + (3aS,4S,5R,7aS)-5-Hydroxy-7a-methyl-1-oxooctahydro-1H-indene-4-carboxyl-CoA. 3-[(3aS,4S,5R,7aS)-5-Hydroxy-7a-methyl-1-oxooctahydro-1H-inden-4-yl]-3-oxopropanoyl-CoA + CoA <=> (3aS,4S,5R,7aS)-5-Hydroxy-7a-methyl-1-oxooctahydro-1H-indene-4-carboxyl-CoA + Acetyl-CoA (R13479, EC 2.3.1.16). Catalysed by acetyl-CoA acyltransferase: fadA (HU739_000225), HU739_021080.
* 9-Carboxy-6-methyl-3,7-dioxononanoyl-CoA => Acetyl-CoA + 7-Carboxy-4-methyl-5-oxoheptanoyl-CoA. 9-Carboxy-6-methyl-3,7-dioxononanoyl-CoA + CoA <=> 7-Carboxy-4-methyl-5-oxoheptanoyl-CoA + Acetyl-CoA (R13483, EC 2.3.1.16). Catalysed by acetyl-CoA acyltransferase: fadA, HU739_021080.
* (25R)-3-Oxocholest-4-en-26-oyl-CoA <=> (25S)-3-Oxocholest-4-en-26-oyl-CoA (R13462, EC 5.1.99.4). Catalysed by alpha-methylacyl-CoA racemase: HU739_021815.
* 3,24-Dioxocholest-4-en-26-oyl-CoA => Propanoyl-CoA + 3-Oxochol-4-en-24-oyl-CoA. 3,24-Dioxocholest-4-en-26-oyl-CoA + CoA <=> 3-Oxochol-4-en-24-oyl-CoA + Propanoyl-CoA (R13467, EC 2.3.1.16). Catalysed by acetyl-CoA acyltransferase: fadA, HU739_021080.
* 3,22-Dioxochol-4-en-24-oyl-CoA => Acetyl-CoA + 3-Oxopregnene-20-carboxyl-CoA. 3,22-Dioxochol-4-en-24-oyl-CoA + CoA <=> 3-Oxopregnene-20-carboxyl-CoA + Acetyl-CoA (R13471, EC 2.3.1.16). Catalysed by acetyl-CoA acyltransferase: fadA, HU739_021080.
